Organism: Chara braunii
Source: MapMan bin assignment (PLAZA 5.0)

Genes assigned to this bin (2):
- CBR_g21298
- CBR_g30020

MapMan bin: Vesicle trafficking > exocytic trafficking > secretory vesicle trafficking > ECHIDNA-YIP trafficking complex > component ECHIDNA
Identifier: 22.5.3.2.1
Parent bin: Vesicle trafficking > exocytic trafficking > secretory vesicle trafficking > ECHIDNA-YIP trafficking complex
